MapMan bin: Protein biosynthesis > translation elongation > eEF2 mRNA-translocation factor activity
Species: Petunia axillaris
Database: MapMan bin assignment (PLAZA 5.0)
Identifier: 17.5.2
Parent bin: Protein biosynthesis > translation elongation
Child terms with annotated genes: Protein biosynthesis > translation elongation > eEF2 mRNA-translocation factor activity > mRNA-translocation factor (eEF2) (4); Protein biosynthesis > translation elongation > eEF2 mRNA-translocation factor activity > regulatory eEF2 diphthamide-modification (10)

Protein biosynthesis > translation elongation > eEF2 mRNA-translocation factor activity > mRNA-translocation factor (eEF2) (4):
Peaxi162Scf00073g00057, Peaxi162Scf01090g00123, Peaxi162Scf01090g00122, Peaxi162Scf00073g00038

Protein biosynthesis > translation elongation > eEF2 mRNA-translocation factor activity > regulatory eEF2 diphthamide-modification (10):
Peaxi162Scf00141g00210, Peaxi162Scf00568g00519, Peaxi162Scf00528g00225, Peaxi162Scf00141g10027, Peaxi162Scf00438g00626, Peaxi162Scf00003g02039, Peaxi162Scf00185g01125, Peaxi162Scf00075g00159, Peaxi162Scf00083g01925, Peaxi162Scf00064g00125
